A KEGG organism pathway
Organism: Solanum lycopersicum (tomato) (Eukaryotes > Plants > Eudicots > Nightshade family)
Genes are placed on KEGG's reference pathway by orthology. The organism may not use every step.

[Interactions and regulation (reference wiring, genes placed by orthology)]
- 101249122 [NCBP1] binds 101268545 [NCBP2].
- 101268710 [NUDT21] group (101268710 [NUDT21], 101268418 [NUDT21], 101249048 [NUDT21], 101261536 [NUDT21]) binds 104649492 [CPSF6_7] group (104649492 [CPSF6_7], 101251182 [CPSF6_7], 101251491 [CPSF6_7], 101251795 [CPSF6_7]).
- 101249197 [CLP1] binds 101244024 [PCF11]/101246003 [PCF11]/101252266 [PCF11].
- The complex of 101265747 [CPSF3] + 101254167 [CPSF2] + 101246111 [CPSF1] + 101263950 [CPSF4]/101254355 [CPSF4]/101251819 [CPSF4] binds the complex of 101263044 [PFS2] + 101250377 [WDR82]/101258611 [WDR82] + 101252128 [MPE1] + 101258308 [PPP1C] group (101258308 [PPP1C], 101251329 [PPP1C], 101249363 [PPP1C], 101249463 [PPP1C], 101260053 [PPP1C], 101243716 [PPP1C], 101254698 [PPP1C]) + 101248465 [SSU72].
- 101249356 [SYMPK]/101252517 [SYMPK] binds the complex of 101264599 [CSTF1] + 101252047 [CSTF2]/101254235 [CSTF2] + 101249869 [CSTF3].
- 101267485 [MSI] group (101267485 [MSI], 101264892 [MSI], 101267666 [MSI], 101254896 [MSI], 101260528 [MSI], 101261462 [MSI], 101266100 [MSI], 101256558 [MSI], 101260293 [MSI], 101250612 [MSI], 101247161 [MSI], 101260765 [MSI]) binds 101258105 [PABPC] group (101258105 [PABPC], 101248632 [PABPC], 101264108 [PABPC], 101261596 [PABPC], 101266448 [PABPC]).
- 101246720 [ETF1] group (101246720 [ETF1], 101251066 [ETF1], 101261770 [ETF1], 101255309 [ETF1]) binds the complex of 101253276 [UPF2] + 101264766 [UPF3]/101263168 [UPF3].
- The complex of 101253276 [UPF2] + 101264766 [UPF3]/101263168 [UPF3] binds 101268089 [ERF3]/101244963 [ERF3].
- 101268089 [ERF3]/101244963 [ERF3] binds 101258105 [PABPC] group.
- 101268042 [SMG1] binds PP2Ac1 group (PP2Ac1, PP2Ac2, 101257003 [PPP2C], 101245881 [PPP2C], 101252803 [PPP2C], 101248570 [PPP2R1], 101267244 [PPP2R1], 101259540 [PPP2R1], 101246329 [PPP2R2], 101251957 [PPP2R2], 101260240 [PPP2R2], 101256096 [PPP2R2], 101244115 [PPP2R3], 101251680 [PPP2R3], 101245749 [PPP2R3], 101256045 [PPP2R5], 101251646 [PPP2R5], 101250942 [PPP2R5], 101264630 [PPP2R5], 101257402 [PPP2R5], 101268818 [PPP2R5], 101244838 [PPP2R5], 101243899 [PPP2R5], 101257170 [PPP2R5], 101246839 [PPP2R5]) and 101244332 [SMG7]/101247106 [SMG7].
- 101264306 [HBS1]/101256564 [HBS1] binds PELOTA/101246581 [PELO].

[Genes]
- 101249122: nuclear cap-binding protein subunit 1 [K12882]
- 101268545: nuclear cap-binding protein subunit 2 [K12883]
- 101264766: regulator of nonsense transcripts UPF3 [K14328]
- 101263168: regulator of nonsense transcripts UPF3-like isoform X3 [K14328]
- 101248886: RNA-binding protein 8A-like [K12876]
- 101268456: protein mago nashi homolog [K12877]
- 101256152: eukaryotic initiation factor 4A-3 [K13025; EC 5.6.2.7]
- 101260232: histone deacetylase complex subunit SAP18 [K14324]
- 101248146: pinin [K13114]
- 101245055: apoptotic chromatin condensation inducer in the nucleus [K12875]
- 101257116: serine/arginine-rich splicing factor SR45 isoform X2 [K14325]
- 101268859: THO complex subunit 4D-like isoform X2 [K12881]
- 101256343: THO complex subunit 4D [K12881]
- 101262878: THO complex subunit 4A [K12881]
- 101266904: RNA-binding (RRM/RBD/RNP motifs) family protein [K12881]
- 101252541: DEAD-box ATP-dependent RNA helicase 38 [K18655; EC 5.6.2.7]
- 101243705: DEAD-box ATP-dependent RNA helicase 38 [K18655; EC 5.6.2.7]
- 101248103: protein GLE1 isoform X1 [K18723]
- 101261336: DEAD-box ATP-dependent RNA helicase 56 isoform X1 [K12812; EC 5.6.2.7]
- 101259772: DEAD-box ATP-dependent RNA helicase 56 isoform X1 [K12812; EC 5.6.2.7]
- 101261756: partner of Y14 and mago [K14294]
- 101263053: serine/arginine repetitive matrix protein 1 [K13171]
- 101258480: mRNA-capping enzyme-like isoform X2 [K13917; EC 2.7.7.50, 3.6.1.74]
- 101267011: mRNA cap guanine-N7 methyltransferase 1-like [K00565; EC 2.1.1.56]
- 101253413: mRNA cap guanine-N7 methyltransferase 1 [K00565; EC 2.1.1.56]
- 101256441: mRNA cap guanine-N7 methyltransferase 2 isoform X1 [K00565; EC 2.1.1.56]
- 101251999: transcription initiation factor TFIID subunit 15b [K13098]
- 101247002: polyadenylate-binding protein 1 [K14396]
- 101248758: polyadenylate-binding protein 1-like isoform X1 [K14396]
- 104646444: polyadenylate-binding protein 1 [K14396]
- 101268437: polyadenylate-binding protein 2 [K14396]
- 101260498: polyadenylate-binding protein 2 isoform X1 [K14396]
- 101268710: pre-mRNA cleavage factor Im 25 kDa subunit 2 [K14397]
- 101268418: pre-mRNA cleavage factor Im 25 kDa subunit 2 [K14397]
- 101249048: pre-mRNA cleavage factor Im 25 kDa subunit 2 [K14397]
- 101261536: pre-mRNA cleavage factor Im 25 kDa subunit 1 isoform X1 [K14397]
- 104649492: uncharacterized protein LOC104649492 [K14398]
- 101251182: LOW QUALITY PROTEIN: cleavage and polyadenylation specificity factor subunit 6 [K14398]
- 101251491: cleavage and polyadenylation specificity factor subunit 6 [K14398]
- 101251795: cleavage and polyadenylation specificity factor subunit 6-like [K14398]
- 101244314: nuclear poly(A) polymerase 3 [K14376; EC 2.7.7.19]
- 101266027: nuclear poly(A) polymerase 1 [K14376; EC 2.7.7.19]
- 101243972: nuclear poly(A) polymerase 3-like [K14376; EC 2.7.7.19]
- 101268462: nuclear poly(A) polymerase 4 isoform X1 [K14376; EC 2.7.7.19]
- 101247241: nuclear poly(A) polymerase 4-like isoform X3 [K14376; EC 2.7.7.19]
- 101249197: protein CLP1 homolog [K14399; EC 2.7.1.78]
- 101244024: polyadenylation and cleavage factor homolog 4 [K14400]
- 101246003: polyadenylation and cleavage factor homolog 4 [K14400]
- 101252266: polyadenylation and cleavage factor homolog 4 isoform X2 [K14400]
- 101246111: cleavage and polyadenylation specificity factor subunit 1 [K14401]
- 101254167: cleavage and polyadenylation specificity factor subunit 2 [K14402]
- 101265747: cleavage and polyadenylation specificity factor subunit 3-I [K14403; EC 3.1.27.-]
- 101263950: 30-kDa cleavage and polyadenylation specificity factor 30 [K14404]
- 101254355: 30-kDa cleavage and polyadenylation specificity factor 30 isoform X1 [K14404]
- 101251819: GATA zinc finger domain-containing protein 14 isoform X1 [K14404]
- 101252128: E3 ubiquitin ligase PQT3-like [K15541]
- 101263044: flowering time control protein FY isoform X2 [K15542]
- 101250377: protein ANTHESIS POMOTING FACTOR 1 isoform X1 [K14962]
- 101258611: ubiquitin ligase complex subunit 1-like [K14962]
- 101258308: serine/threonine-protein phosphatase PP1 [K06269; EC 3.1.3.16]
- 101251329: serine/threonine-protein phosphatase PP1 [K06269; EC 3.1.3.16]
- 101249363: serine/threonine-protein phosphatase PP1 [K06269; EC 3.1.3.16]
- 101249463: serine/threonine-protein phosphatase PP1 isozyme 2 [K06269; EC 3.1.3.16]
- 101260053: serine/threonine-protein phosphatase PP1 isozyme 1 [K06269; EC 3.1.3.16]
- 101243716: serine/threonine-protein phosphatase PP1 isozyme 2 [K06269; EC 3.1.3.16]
- 101254698: serine/threonine-protein phosphatase PP1 isozyme 3 [K06269; EC 3.1.3.16]
- 101248465: RNA polymerase II subunit A C-terminal domain phosphatase SSU72 [K15544; EC 3.1.3.16]
- 101264599: cleavage stimulation factor subunit 50 isoform X2 [K14406]
- 101252047: cleavage stimulating factor 64 [K14407]
- 101254235: cleavage stimulating factor 64 [K14407]
- 101249869: cleavage stimulation factor subunit 77 isoform X5 [K14408]
- 101249356: uncharacterized protein LOC101249356 [K06100]
- 101252517: uncharacterized protein LOC101252517 [K06100]
- 101267485: RNA-binding protein 1 [K14411]
- 101264892: heterogeneous nuclear ribonucleoprotein 1-like [K14411]
- 101267666: heterogeneous nuclear ribonucleoprotein A0 [K14411]
- 101254896: RNA-binding protein 1 [K14411]
- 101260528: heterogeneous nuclear ribonucleoprotein 1 [K14411]
- 101261462: heterogeneous nuclear ribonucleoprotein 1 [K14411]
- 101266100: heterogeneous nuclear ribonucleoprotein 1 [K14411]
- 101256558: heterogeneous nuclear ribonucleoprotein 1 [K14411]
- 101260293: heterogeneous nuclear ribonucleoprotein 1 [K14411]
- 101250612: heterogeneous nuclear ribonucleoprotein 1 isoform X2 [K14411]
- 101247161: heterogeneous nuclear ribonucleoprotein 1 isoform X1 [K14411]
- 101260765: heterogeneous nuclear ribonucleoprotein 1 [K14411]
- 101258105: polyadenylate-binding protein 8-like [K13126]
- 101248632: polyadenylate-binding protein 7-like [K13126]
- 101264108: polyadenylate-binding protein 3 isoform X2 [K13126]
- 101261596: polyadenylate-binding protein 2-like [K13126]
- 101266448: polyadenylate-binding protein 7 [K13126]
- 101246720: eukaryotic peptide chain release factor subunit 1-3 [K03265]
- 101251066: eukaryotic peptide chain release factor subunit 1-3 [K03265]
- 101261770: eukaryotic peptide chain release factor subunit 1-3 [K03265]
- 101255309: eukaryotic peptide chain release factor subunit 1-3-like [K03265]
- 101268089: LOW QUALITY PROTEIN: eukaryotic peptide chain release factor GTP-binding subunit ERF3A [K03267]
- 101244963: eukaryotic peptide chain release factor GTP-binding subunit ERF3A isoform X1 [K03267]
- 101253276: regulator of nonsense transcripts UPF2 isoform X1 [K14327]
- 101268042: serine/threonine-protein kinase SMG1-like [K08873; EC 2.7.11.1]
- 101244332: protein SMG7-like [K14409]
- 101247106: protein SMG7-like [K14409]
- 101257003: serine/threonine-protein phosphatase PP2A catalytic subunit [K04382; EC 3.1.3.16]
- 101245881: serine/threonine-protein phosphatase PP2A-5 catalytic subunit [K04382; EC 3.1.3.16]
- 101252803: serine/threonine-protein phosphatase PP2A catalytic subunit [K04382; EC 3.1.3.16]
- PP2Ac1 (544183): protein phosphatase 2A catalytic subunit [K04382; EC 3.1.3.16]
- PP2Ac2 (544262): protein phosphatase 2A catalytic subunit [K04382; EC 3.1.3.16]
- 101248570: serine/threonine-protein phosphatase 2A 65 kDa regulatory subunit A beta isoform-like isoform X1 [K03456]
- 101267244: protein phosphatase 2A subunit A [K03456]
- 101259540: serine/threonine-protein phosphatase 2A 65 kDa regulatory subunit A beta isoform isoform X1 [K03456]
- 101246329: serine/threonine protein phosphatase 2A 55 kDa regulatory subunit B beta isoform isoform X2 [K04354]
- 101251957: serine/threonine protein phosphatase 2A 55 kDa regulatory subunit B beta isoform isoform X2 [K04354]
- 101260240: serine/threonine protein phosphatase 2A 55 kDa regulatory subunit B beta isoform [K04354]
- 101256096: serine/threonine protein phosphatase 2A 55 kDa regulatory subunit B beta isoform isoform X1 [K04354]
- 101244115: probable serine/threonine-protein phosphatase 2A regulatory subunit B'' subunit TON2 [K11583]
- 101251680: serine/threonine protein phosphatase 2A regulatory subunit B''beta isoform X2 [K11583]
- 101245749: calcium-binding EF-hand family protein [K11583]
- 101256045: serine/threonine protein phosphatase 2A 57 kDa regulatory subunit B' beta isoform-like [K11584]
- 101251646: serine/threonine protein phosphatase 2A 57 kDa regulatory subunit B' theta isoform [K11584]
- 101250942: serine/threonine protein phosphatase 2A 57 kDa regulatory subunit B' theta isoform [K11584]
- 101264630: serine/threonine protein phosphatase 2A 57 kDa regulatory subunit B' beta isoform isoform X1 [K11584]
- 101257402: serine/threonine protein phosphatase 2A 57 kDa regulatory subunit B' beta isoform [K11584]
- 101268818: serine/threonine protein phosphatase 2A 57 kDa regulatory subunit B' beta isoform [K11584]
- 101244838: serine/threonine protein phosphatase 2A 57 kDa regulatory subunit B' kappa isoform-like [K11584]
- 101243899: serine/threonine protein phosphatase 2A 57 kDa regulatory subunit B' iota isoform [K11584]
- 101257170: serine/threonine protein phosphatase 2A 57 kDa regulatory subunit B' theta isoform [K11584]
- 101246839: serine/threonine protein phosphatase 2A 59 kDa regulatory subunit B' gamma isoform [K11584]
- 101264306: HBS1-like protein isoform X1 [K14416]
- 101256564: HBS1-like protein isoform X1 [K14416]
- 101246581: protein PELOTA 1-like [K06965]
- PELOTA (101251671): protein pelota homolog [K06965]

This pathway is mRNA surveillance pathway - Solanum lycopersicum (tomato).
KEGG pathway sly03015
Class: Genetic Information Processing > Translation

The mRNA surveillance pathway is a quality control mechanism that detects and degrades abnormal mRNAs. These pathways include nonsense-mediated mRNA decay (NMD), nonstop mRNA decay (NSD), and no-go decay (NGD). NMD is a mechanism that eliminates mRNAs containing premature translation-termination codons (PTCs). In vertebrates, PTCs trigger efficient NMD when located upstream of an exon junction complex (EJC). Upf3, together with Upf1 and Upf2, may signal the presence of the PTC to the 5'end of the transcript, resulting in decapping and rapid exonucleolytic digestion of the mRNA. In the NSD pathway, which targets mRNAs lacking termination codons, the ribosome is believed to translate through the 3' untranslated region and stall at the end of the poly(A) tail. NSD involves an eRF3-like protein, Ski7p, which is hypothesized to bind the empty A site of the ribosome and recruit the exosome to degrade the mRNA from the 3' end. NGD targets mRNAs with stalls in translation elongation for endonucleolytic cleavage in a process involving the Dom34 and Hbs1 proteins.
